Organism: Serratia marcescens sub marcescens Db11, genome GCF_000513215.1 (Gammaproteobacteria); 4 of 6 orthologous groups of one pathway present.

- PpsA, Phosphoenolpyruvate synthase/pyruvate phosphate dikinase (COG0574; EC 2.7.9.1;EC 2.7.9.2): SMDB11_RS07185 (WP_025302641.1, 792 aa)
  pyruvate + phosphate + ATP = phosphoenolpyruvate + AMP + diphosphate + H(+); pyruvate + ATP + H2O = phosphoenolpyruvate + AMP + phosphate + 2 H(+)
- PckA, Phosphoenolpyruvate carboxykinase, ATP-dependent (COG1866; EC 4.1.1.49): SMDB11_RS06765 (WP_025302574.1, 539 aa), SMDB11_RS19170 (WP_025304549.1, 539 aa)
  oxaloacetate + ATP = phosphoenolpyruvate + ADP + CO2
- Fbp, Fructose-1,6-bisphosphatase (COG0158; EC 3.1.3.11): SMDB11_RS22540 (WP_004933587.1, 334 aa)
  beta-D-fructose 1,6-bisphosphate + H2O = beta-D-fructose 6-phosphate + phosphate
- SuhB, Archaeal fructose-1,6-bisphosphatase (COG0483; EC 3.1.3.11): SMDB11_RS08780 (WP_025302913.1, 281 aa), SMDB11_RS14950 (WP_025303917.1, 267 aa)
  beta-D-fructose 1,6-bisphosphate + H2O = beta-D-fructose 6-phosphate + phosphate
Not found in this genome: PckG (COG1274), FbpC (COG3855)

Pathway or system: Gluconeogenesis.
